AGORA2 Micrococcus luteus RIT304: Reactions with no subsystem
Organism: Micrococcus luteus RIT304
1 reaction.

reaction | equation | compartment | EC | gene rule | PMID
bio1 | 0.0030965 10-Formyltetrahydrofolate + 0.0030965 2-Demethylmenaquinone 8 + 0.0030965 5-Methyltetrahydrofolate + 0.0030965 acyl carrier protein + 0.025011 Peptidoglycan polymer (n subunits) + 0.0030965 Adenosylcobalamin + 0.42793 L-alanine + 0.0030965 S-Adenosyl-L-methionine + 0.2467 L-arginine + 0.20083 L-asparagine + 0.20083 L-aspartate + 40.1102 ATP + 0.0030965 calcium(2+) + 0.0030965 Chloride + 0.010648 cardiolipin (tetraoctadecanoyl, n-C18:0) + 0.010648 cardiolipin (14-methyl-hexadecanoyl, anteiso-C17) + 0.010648 cardiolipin (15-methyl-hexadecanoyl, iso-C17) + 0.0030965 CoA + 0.0030965 Co2+ + 0.084104 CTP + 0.0030965 Cu2+ + 0.076147 L-cysteine + 0.008636 dATP + 0.023398 dCTP + 0.023398 dGTP + DNA replication + 0.008636 dTTP + 0.0030965 FAD + 0.0030965 Fe2+ + 0.0030965 Fe3+ + 0.21909 L-glutamine + 0.21909 L-glutamate + 0.50987 Glycine + 0.001806 glycerol teichoic acid (n=45), linked, unsubstituted + 0.001806 glycerol teichoic acid (n=45), linked, D-ala substituted + 0.001806 glycerol teichoic acid (n=45), linked, glucose substituted + 0.0030965 Reduced glutathione + 0.13541 GTP + 35.5403 H2O + 0.079264 L-histidine + 0.2418 L-isoleucine + 0.0030965 potassium + 0.37539 L-leucine + 0.28544 L-lysine + 0.1278 L-methionine + 0.0030965 magnesium + 0.0030965 Mn2+ + 0.0030965 Menaquinone 8 + 0.0030965 NAD+ + 0.0030965 NADP+ + 0.010648 phosphatidylethanolamine (dioctadecanoyl, n-C18:0) + 0.010648 Phosphatidylethanolamine (14-methyl-hexadecanoyl, anteiso-C17) + 0.010648 Phosphatidylethanolamine (15-methyl-hexadecanoyl, iso-C17) + 0.010648 Phosphatidylglycerol (dioctadecanoyl, n-C18:0) + 0.010648 Phosphatidylglycerol (14-methyl-hexadecanoyl, anteiso-C17) + 0.010648 Phosphatidylglycerol (15-methyl-hexadecanoyl, iso-C17) + 0.15452 L-phenylalanine + 0.0030965 Protoheme + 0.18435 L-proline + Protein biosynthesis + 0.0030965 Putrescine + 0.0030965 Pyridoxal 5-phosphate + 0.0030965 Ubiquinone-8 + 0.0030965 Riboflavin + RNA transcription + 0.17946 L-serine + 0.0030965 Siroheme + 0.0030965 sulfate + 0.0030965 Spermidine + 0.001885 minor teichoic acid (acetylgalactosamine glucose phosphate, n=30) + 0.0030965 5,6,7,8-Tetrahydrofolate + 0.0030965 Thiamine diphosphate + 0.21107 L-threonine + 0.047202 L-tryptophan + 0.12068 L-tyrosine + 0.025011 Undecaprenyl diphosphate + 0.090832 UTP + 0.35223 L-valine + 0.0030965 Zinc → 0.025011 Peptidoglycan polymer (n-1 subunits) + 40 ADP + 0.0030965 apoprotein + Produced biomass + 0.0030965 Cobinamide + 0.0030965 5,6-Dimethylbenzimidazole + 40 H+ + 39.9969 phosphate + 0.48459 Diphosphate | cytoplasm | - | - | -